# Phytohormone action > jasmonic acid > biosynthesis > OPC-8:CoA oxidase (ACX1)

Organism: Ananas comosus
Source: MapMan bin assignment (PLAZA 5.0)

Genes assigned to this bin (1):
- LOC109728702 (peroxisomal acyl-coenzyme A oxidase 1-like)

Identifier: 11.7.1.8
Parent bin: Phytohormone action > jasmonic acid > biosynthesis
